One subsystem of Photobacterium_phosphoreum_MAG_01__testmultiplegenomes_RAST_fbamodel_SEED_model (TheMEMOLab/SalmonMicrobialGenomeAtlas_SMGA), a genome-scale metabolic model of Photobacterium phosphoreum: 31 reactions and 21 genes.
The model file names no subsystems; reactions are grouped by the subsystem or pathway that their identifiers have in BiGG, VMH, KEGG or MetaCyc, so a group may be only a fragment of its pathway.

1. ATP 2 deoxy 5 hydroxymethylcytidine 5 diphosphate phosphotransferase, EC 2.7.4.6
   ATP + 2'-Deoxy-5-hydroxymethylcytidine-5'-diphosphate -> ADP + 2'-Deoxy-5-hydroxymethylcytidine-5'-triphosphate  (cytosol_0)
   Genes: Photobacterium_phosphoreum_MAG_01__testmultiplegenomes.RAST.CDS.38

2. UDP glucose glucophosphohydrolase, EC 3.6.1.45, 3.6.1.8, 3.6.1.9
   H2O + UDP-glucose -> 2 H+ + Glucose-1-phosphate + UMP  (cytosol_0)
   Genes: Photobacterium_phosphoreum_MAG_01__testmultiplegenomes.RAST.CDS.250

3. Uridine 5'-monophosphate phosphohydrolase, EC 3.1.3.5
   H2O + UMP -> Phosphate + Uridine  (cytosol_0)
   Genes: (Photobacterium_phosphoreum_MAG_01__testmultiplegenomes.RAST.CDS.373 or Photobacterium_phosphoreum_MAG_01__testmultiplegenomes.RAST.CDS.69 or Photobacterium_phosphoreum_MAG_01__testmultiplegenomes.RAST.CDS.808) or Photobacterium_phosphoreum_MAG_01__testmultiplegenomes.RAST.CDS.250 or Photobacterium_phosphoreum_MAG_01__testmultiplegenomes.RAST.CDS.373

4. ATP UMP phosphotransferase, EC 2.7.4.14, 2.7.4.22, 2.7.4.4
   ATP + H+ + UMP <-> ADP + UDP  (cytosol_0)
   Genes: Photobacterium_phosphoreum_MAG_01__testmultiplegenomes.RAST.CDS.520

5. Orotidine 5 phosphate diphosphate phospho alpha D ribosyl transferase, EC 2.4.2.10
   PRPP + Orotate -> PPi + H+ + Orotidylic acid  (cytosol_0)
   Genes: Photobacterium_phosphoreum_MAG_01__testmultiplegenomes.RAST.CDS.135

6. 2',3'-Cyclic CMP 3'-nucleotidohydrolase, EC 3.1.4.16
   H2O + 2',3'-Cyclic CMP -> H+ + 3'-CMP  (cytosol_0)
   Genes: Photobacterium_phosphoreum_MAG_01__testmultiplegenomes.RAST.CDS.271

7. Cytidine-5'-monophosphate phosphohydrolase, EC 3.1.3.5, 3.1.3.91
   H2O + CMP -> Phosphate + Cytidine  (cytosol_0)
   Genes: (Photobacterium_phosphoreum_MAG_01__testmultiplegenomes.RAST.CDS.373 or Photobacterium_phosphoreum_MAG_01__testmultiplegenomes.RAST.CDS.69 or Photobacterium_phosphoreum_MAG_01__testmultiplegenomes.RAST.CDS.808) or Photobacterium_phosphoreum_MAG_01__testmultiplegenomes.RAST.CDS.250 or Photobacterium_phosphoreum_MAG_01__testmultiplegenomes.RAST.CDS.373

8. 2',3'-Cyclic UMP 3'-nucleotidohydrolase, EC 3.1.4.16
   H2O + 2',3'-Cyclic UMP -> H+ + 3'-UMP  (cytosol_0)
   Genes: Photobacterium_phosphoreum_MAG_01__testmultiplegenomes.RAST.CDS.271

9. ATP dUDP phosphotransferase, EC 2.7.4.6
   ATP + dUDP <-> ADP + dUTP  (cytosol_0)
   Genes: Photobacterium_phosphoreum_MAG_01__testmultiplegenomes.RAST.CDS.38

10. dUTP nucleotidohydrolase, EC 3.6.1.19, 3.6.1.23
   H2O + dUTP -> PPi + 2 H+ + dUMP  (cytosol_0)
   Genes: Photobacterium_phosphoreum_MAG_01__testmultiplegenomes.RAST.CDS.137

11. 2 Deoxyuridine 5 monophosphate phosphohydrolase, EC 3.1.3.5
   H2O + dUMP -> Phosphate + Deoxyuridine  (cytosol_0)
   Genes: Photobacterium_phosphoreum_MAG_01__testmultiplegenomes.RAST.CDS.373 or Photobacterium_phosphoreum_MAG_01__testmultiplegenomes.RAST.CDS.373 or Photobacterium_phosphoreum_MAG_01__testmultiplegenomes.RAST.CDS.250 or (Photobacterium_phosphoreum_MAG_01__testmultiplegenomes.RAST.CDS.808 or Photobacterium_phosphoreum_MAG_01__testmultiplegenomes.RAST.CDS.69 or Photobacterium_phosphoreum_MAG_01__testmultiplegenomes.RAST.CDS.373)

12. deoxyuridine:orthophosphate 2-deoxy-D-ribosyltransferase, EC 2.4.2.1, 2.4.2.23, 2.4.2.3
   Phosphate + Deoxyuridine <-> Uracil + deoxyribose-1-phosphate  (cytosol_0)
   Genes: Photobacterium_phosphoreum_MAG_01__testmultiplegenomes.RAST.CDS.1188 or Photobacterium_phosphoreum_MAG_01__testmultiplegenomes.RAST.CDS.678

13. UMP diphosphate phospho alpha D ribosyltransferase, EC 2.4.2.9
   Uracil + PRPP -> PPi + H+ + UMP  (cytosol_0)
   Genes: Photobacterium_phosphoreum_MAG_01__testmultiplegenomes.RAST.CDS.642

14. thymidine phosphate deoxy alpha D ribosyltransferase, EC 2.4.2.2, 2.4.2.4
   Phosphate + Thymidine <-> Thymine + deoxyribose-1-phosphate  (cytosol_0)
   Genes: Photobacterium_phosphoreum_MAG_01__testmultiplegenomes.RAST.CDS.680

15. 5,10-Methylenetetrahydrofolate:dUMP C-methyltransferase, EC 2.1.1.45
   5-10-Methylenetetrahydrofolate + dUMP -> dTMP + Dihydrofolate  (cytosol_0)
   Genes: Photobacterium_phosphoreum_MAG_01__testmultiplegenomes.RAST.CDS.1255

16. Thymidylate 5'-phosphohydrolase, EC 3.1.3.35, 3.1.3.5
   H2O + dTMP -> Phosphate + Thymidine  (cytosol_0)
   Genes: (Photobacterium_phosphoreum_MAG_01__testmultiplegenomes.RAST.CDS.808 or Photobacterium_phosphoreum_MAG_01__testmultiplegenomes.RAST.CDS.69 or Photobacterium_phosphoreum_MAG_01__testmultiplegenomes.RAST.CDS.373) or Photobacterium_phosphoreum_MAG_01__testmultiplegenomes.RAST.CDS.250 or Photobacterium_phosphoreum_MAG_01__testmultiplegenomes.RAST.CDS.373

17. hydrogen carbonate L glutamine amido ligase ADP forming carbamate phosphorylating, EC 6.3.5.5
   H2O + 2 ATP + L-Glutamine + H2CO3 -> 2 ADP + Phosphate + L-Glutamate + 2 H+ + Carbamoylphosphate  (cytosol_0)
   Genes: Photobacterium_phosphoreum_MAG_01__testmultiplegenomes.RAST.CDS.1271 and Photobacterium_phosphoreum_MAG_01__testmultiplegenomes.RAST.CDS.1272

18. Carbamoyl-phosphate:L-aspartate carbamoyltransferase, EC 2.1.3.2
   L-Aspartate + Carbamoylphosphate -> Phosphate + H+ + N-Carbamoyl-L-aspartate  (cytosol_0)
   Genes: Photobacterium_phosphoreum_MAG_01__testmultiplegenomes.RAST.CDS.1053 or Photobacterium_phosphoreum_MAG_01__testmultiplegenomes.RAST.CDS.1054

19. ATP dTDP phosphotransferase, EC 2.7.4.6
   ATP + dTDP <-> ADP + TTP  (cytosol_0)
   Genes: Photobacterium_phosphoreum_MAG_01__testmultiplegenomes.RAST.CDS.38

20. Cytidine 5 monophosphate phosphoribohydrolase, EC 3.2.2.10
   H2O + CMP <-> ribose-5-phosphate + Cytosine  (cytosol_0)
   Genes: Photobacterium_phosphoreum_MAG_01__testmultiplegenomes.RAST.CDS.502

21. ATP UDP phosphotransferase, EC 2.7.4.6
   ATP + UDP <-> ADP + UTP  (cytosol_0)
   Genes: Photobacterium_phosphoreum_MAG_01__testmultiplegenomes.RAST.CDS.38

22. Uridine triphosphate pyrophosphohydrolase, EC 3.6.1.19, 3.6.1.8
   H2O + UTP -> PPi + 2 H+ + UMP  (cytosol_0)
   Genes: Photobacterium_phosphoreum_MAG_01__testmultiplegenomes.RAST.CDS.366

23. UTP L glutamine amido ligase ADP forming, EC 6.3.4.2
   H2O + ATP + L-Glutamine + UTP -> ADP + Phosphate + L-Glutamate + CTP + 2 H+  (cytosol_0)
   Genes: Photobacterium_phosphoreum_MAG_01__testmultiplegenomes.RAST.CDS.367

24. ATP CDP phosphotransferase, EC 2.7.4.6
   ATP + CDP <-> ADP + CTP  (cytosol_0)
   Genes: Photobacterium_phosphoreum_MAG_01__testmultiplegenomes.RAST.CDS.38

25. CTP diphosphohydrolase diphosphate forming, EC 3.6.1.-, 3.6.1.65, 3.6.1.8
   H2O + CTP -> PPi + CMP + 2 H+  (cytosol_0)
   Genes: Photobacterium_phosphoreum_MAG_01__testmultiplegenomes.RAST.CDS.366

26. UTP:ammonia ligase(ADP-forming), EC 6.3.4.2
   ATP + NH3 + UTP -> ADP + Phosphate + CTP + 2 H+  (cytosol_0)
   Genes: Photobacterium_phosphoreum_MAG_01__testmultiplegenomes.RAST.CDS.367

27. ATP:CMP phosphotransferase, EC 2.7.4.14, 2.7.4.25
   H+ + CMP + ATP -> ADP + CDP  (cytosol_0)
   Genes: unknown gene

28. ATP dCDP phosphotransferase, EC 2.7.4.6
   ATP + dCDP <-> ADP + dCTP  (cytosol_0)
   Genes: Photobacterium_phosphoreum_MAG_01__testmultiplegenomes.RAST.CDS.38

29. 2'-Deoxycytidine 5'-monophosphate phosphohydrolase, EC 3.1.3.-, 3.1.3.5
   H2O + dCMP -> Phosphate + Deoxycytidine  (cytosol_0)
   Genes: Photobacterium_phosphoreum_MAG_01__testmultiplegenomes.RAST.CDS.373 or Photobacterium_phosphoreum_MAG_01__testmultiplegenomes.RAST.CDS.250 or (Photobacterium_phosphoreum_MAG_01__testmultiplegenomes.RAST.CDS.373 or Photobacterium_phosphoreum_MAG_01__testmultiplegenomes.RAST.CDS.808 or Photobacterium_phosphoreum_MAG_01__testmultiplegenomes.RAST.CDS.69)

30. ATP:deoxycitidine 5'-phosphotransferase, EC 2.7.1.145, 2.7.1.74
   Deoxycytidine + ATP -> ADP + dCMP + H+  (cytosol_0)
   Genes: unknown gene

31. ATP dCMP phosphotransferase, EC 2.7.4.14, 2.7.4.25
   ATP + H+ + dCMP -> dCDP + ADP  (cytosol_0)
   Genes: unknown gene

Genes: Photobacterium_phosphoreum_MAG_01__testmultiplegenomes.RAST.CDS.38, Photobacterium_phosphoreum_MAG_01__testmultiplegenomes.RAST.CDS.373, Photobacterium_phosphoreum_MAG_01__testmultiplegenomes.RAST.CDS.250, Photobacterium_phosphoreum_MAG_01__testmultiplegenomes.RAST.CDS.808, Photobacterium_phosphoreum_MAG_01__testmultiplegenomes.RAST.CDS.69, Photobacterium_phosphoreum_MAG_01__testmultiplegenomes.RAST.CDS.135, Photobacterium_phosphoreum_MAG_01__testmultiplegenomes.RAST.CDS.271, Photobacterium_phosphoreum_MAG_01__testmultiplegenomes.RAST.CDS.366, Photobacterium_phosphoreum_MAG_01__testmultiplegenomes.RAST.CDS.680, Photobacterium_phosphoreum_MAG_01__testmultiplegenomes.RAST.CDS.642, Photobacterium_phosphoreum_MAG_01__testmultiplegenomes.RAST.CDS.367, Photobacterium_phosphoreum_MAG_01__testmultiplegenomes.RAST.CDS.1053, Photobacterium_phosphoreum_MAG_01__testmultiplegenomes.RAST.CDS.1054, Photobacterium_phosphoreum_MAG_01__testmultiplegenomes.RAST.CDS.1271, Photobacterium_phosphoreum_MAG_01__testmultiplegenomes.RAST.CDS.1272, Photobacterium_phosphoreum_MAG_01__testmultiplegenomes.RAST.CDS.502, Photobacterium_phosphoreum_MAG_01__testmultiplegenomes.RAST.CDS.520, Photobacterium_phosphoreum_MAG_01__testmultiplegenomes.RAST.CDS.1188, Photobacterium_phosphoreum_MAG_01__testmultiplegenomes.RAST.CDS.678, Photobacterium_phosphoreum_MAG_01__testmultiplegenomes.RAST.CDS.137, Photobacterium_phosphoreum_MAG_01__testmultiplegenomes.RAST.CDS.1255

Subsystem: Pyrimidine metabolism